Organism: Cucumis sativus
Source: CucumberCyc enzyme list, placed on PMN pathways by enzyme name (computationally predicted pathway/genome database)

Reactions in order:
1. ATP + L-methionine + H2O => S-adenosyl-L-methionine + phosphate + diphosphate (EC 2.5.1.6)
   enzyme: methionine adenosyltransferase, encoded by Cucsa.124710, Cucsa.328440
2. S-adenosyl-L-methionine + a demethylated methyl acceptor => S-adenosyl-L-homocysteine + a methylated methyl acceptor + H+ (EC 2.1.1)
   no enzyme is linked to this step in the database
3. S-adenosyl-L-homocysteine + H2O => L-homocysteine + adenosine (EC 3.3.1.1)
   enzyme: adenosylhomocysteinase, encoded by Cucsa.256680, Cucsa.194030

Genes (4): Cucsa.124710, Cucsa.328440, Cucsa.256680, Cucsa.194030

Pathway name: L-methionine degradation I (to L-homocysteine)

Identifier: METHIONINE-DEG1-PWY
Pathway class: L-methionine Degradation
Evidence in the reference record: computational

Summary (from the reference record of this pathway):
In the degradation pathway shown here, L-methionine is first metabolized toS-adenosyl-L-methionine (SAM), a compound that mediates most biological methylations. In the second reaction, the S-methyl group is transferred to other acceptors in a transmethylation step. The product, S-adenosyl-L-homocysteine, is then hydrolyzed to L-homocysteine and adenosine. L-homocysteine is a branch point. In rats and humans approximately half of the homocysteine formed is remethylated back to methionine via two salvage pathways, one involving methionine synthase (EC 2.1.1.13), and the other involving betaine-homocysteine S-methyltransferase (EC 2.1.1.5) (see methionine salvage II (mammalia)). The remainder of the homocysteine is degraded further. The first step is the condensation with serine to form L-cystathionine. cystathionine γ-lyase catalyzes cleavage of the C-γ-S bond of L-cystathionine, yielding L-cysteine, 2-oxobutanoate and ammonia in a transsulfuration reaction (see cysteine biosynthesis/homocysteine degradation) [PMID 3309559, 15539209].
